Pathway: Methane metabolism - Amycolatopsis mediterranei S699
KEGG pathway amm00680
Organism: Amycolatopsis mediterranei S699 (Prokaryotes > Bacteria > Actinomycetota > Amycolatopsis)
Projected from a reference pathway through KEGG orthologs, so not all of it need apply to this organism.
Class: Metabolism > Energy metabolism

Serine biosynthesis, glycerate-3P => serine (module M00020, complete in this genome)
(1) 3-Phospho-D-glycerate => 3-Phosphonooxypyruvate. 3-Phospho-D-glycerate + NAD+ <=> 3-Phosphonooxypyruvate + NADH + H+ (R01513, EC 1.1.1.95). Catalysed by D-3-phosphoglycerate dehydrogenase / 2-oxoglutarate reductase: serA (AMES_1682).
(2) 3-Phosphonooxypyruvate => O-Phospho-L-serine. O-Phospho-L-serine + 2-Oxoglutarate <=> 3-Phosphonooxypyruvate + L-Glutamate (R04173, EC 2.6.1.52). Catalysed by phosphoserine aminotransferase: serC (AMES_8332).
(3) O-Phospho-L-serine => L-Serine. O-Phospho-L-serine + H2O <=> L-Serine + Orthophosphate (R00582, EC 3.1.3.3). Catalysed by phosphoserine phosphatase: serB (AMES_7611).

F420 biosynthesis, archaea (module M00378, partly present)
(1) 5-Amino-6-(1-D-ribitylamino)uracil => 5-Amino-5-(4-hydroxybenzyl)-6-(D-ribitylimino)-5,6-dihydrouracil. 5-Amino-6-(1-D-ribitylamino)uracil + L-Tyrosine + S-Adenosyl-L-methionine <=> 5-Amino-5-(4-hydroxybenzyl)-6-(D-ribitylimino)-5,6-dihydrouracil + Iminoglycine + L-Methionine + 5'-Deoxyadenosine (R12161, EC 2.5.1.147). Catalysed by FO synthase: fbiC (AMES_6798).
(2) 5-Amino-5-(4-hydroxybenzyl)-6-(D-ribitylimino)-5,6-dihydrouracil => 7,8-Didemethyl-8-hydroxy-5-deazariboflavin. 5-Amino-5-(4-hydroxybenzyl)-6-(D-ribitylimino)-5,6-dihydrouracil + S-Adenosyl-L-methionine <=> 7,8-Didemethyl-8-hydroxy-5-deazariboflavin + Ammonia + L-Methionine + 5'-Deoxyadenosine (R12162, EC 4.3.1.32). Catalysed by FO synthase: fbiC.
(3) New starting compound: (2S)-2-Phospholactate => (2S)-Lactyl-2-diphospho-5'-guanosine. (2S)-2-Phospholactate + GTP <=> (2S)-Lactyl-2-diphospho-5'-guanosine + Diphosphate (R09397, EC 2.7.7.68). Catalysed by 2-phospho-L-lactate/phosphoenolpyruvate guanylyltransferase: AMES_1716.
(4) (2S)-Lactyl-2-diphospho-5'-guanosine + 7,8-Didemethyl-8-hydroxy-5-deazariboflavin => Coenzyme F420-0. 7,8-Didemethyl-8-hydroxy-5-deazariboflavin + (2S)-Lactyl-2-diphospho-5'-guanosine <=> Coenzyme F420-0 + GMP (R09398, EC 2.7.8.28). Catalysed by LPPG:FO 2-phospho-L-lactate transferase: cofD (AMES_1019).
(5) Coenzyme F420-0 => Coenzyme F420-1. Coenzyme F420-0 + GTP + L-Glutamate <=> Coenzyme F420-1 + GDP + Orthophosphate (R09399, EC 6.3.2.31). Catalysed by dehydro coenzyme F420 reductase / coenzyme F420-0:L-glutamate ligase / coenzyme F420-1:gamma-L-glutamate ligase: AMES_1018.
(6) Coenzyme F420-1 => Coenzyme F420. Coenzyme F420-1 + GTP + L-Glutamate <=> Coenzyme F420 + GDP + Orthophosphate (R09400, EC 6.3.2.34). Catalysed by dehydro coenzyme F420 reductase / coenzyme F420-0:L-glutamate ligase / coenzyme F420-1:gamma-L-glutamate ligase: AMES_1018.

Formaldehyde assimilation, ribulose monophosphate pathway (module M00345, partly present)
(1) D-Ribulose 5-phosphate + Formaldehyde => D-arabino-Hex-3-ulose 6-phosphate. Reaction R05338. No gene is listed for this step.
(2) D-arabino-Hex-3-ulose 6-phosphate => D-Fructose 6-phosphate. Reaction R05339. No gene is listed for this step.
(3) D-Fructose 6-phosphate => D-Fructose 1,6-bisphosphate. ATP + D-Fructose 6-phosphate <=> ADP + D-Fructose 1,6-bisphosphate (R00756, EC 2.7.1.11). Catalysed by ATP-dependent phosphofructokinase / diphosphate-dependent phosphofructokinase: pfk (AMES_2433).
(4) D-Fructose 1,6-bisphosphate <=> D-Glyceraldehyde 3-phosphate. D-Fructose 1,6-bisphosphate <=> Glycerone phosphate + D-Glyceraldehyde 3-phosphate (R01068, EC 4.1.2.13). Catalysed by fructose-bisphosphate aldolase, class II: fbaA (AMES_3877), fbaA (AMES_8973).

Further reactions
  Glycine => L-Serine. 5,10-Methylenetetrahydrofolate + Glycine + H2O <=> Tetrahydrofolate + L-Serine (R00945, EC 2.1.2.1). Catalysed by glycine hydroxymethyltransferase: glyA (AMES_7442), glyA (AMES_8626), glyA (AMES_1803).
  2-Phospho-D-glycerate <=> Phosphoenolpyruvate. 2-Phospho-D-glycerate <=> Phosphoenolpyruvate + H2O (R00658, EC 4.2.1.11). Catalysed by enolase 1/2/3: eno (AMES_8073), eno (AMES_8019).
  Oxaloacetate => (S)-Malate. (S)-Malate + NAD+ <=> Oxaloacetate + NADH + H+ (R00342, EC 1.1.1.37). Catalysed by malate dehydrogenase: mdh (AMES_4584).
  L-Malyl-CoA => Glyoxylate. L-Malyl-CoA <=> Acetyl-CoA + Glyoxylate (R00473, EC 4.1.3.24). Catalysed by malyl-CoA/(S)-citramalyl-CoA lyase: citE (AMES_0076).
  Acetate <=> Acetyl phosphate. ATP + Acetate <=> ADP + Acetyl phosphate (R00315, EC 2.7.2.1). Catalysed by acetate kinase: ackA (AMES_5404), ackA (AMES_6477).
  Acetate <=> Acetyl-CoA. ATP + Acetate + CoA <=> AMP + Diphosphate + Acetyl-CoA (R00235, EC 6.2.1.1). Catalysed by acetyl-CoA synthetase: acs (AMES_4937), acs (AMES_5276), acs (AMES_8684).
  (2R)-3-Sulfolactate => 3-Sulfopyruvate. (2R)-3-Sulfolactate + NAD+ <=> 3-Sulfopyruvate + NADH + H+ (R07136, EC 1.1.1.37). Catalysed by malate dehydrogenase: mdh.
  D-Fructose 1,6-bisphosphate => D-Fructose 6-phosphate. D-Fructose 1,6-bisphosphate + H2O <=> D-Fructose 6-phosphate + Orthophosphate (R00762, EC 3.1.3.11). Catalysed by fructose-1,6-bisphosphatase II: glpX (AMES_7938).
  L-Serine => 5,10-Methylenetetrahydromethanopterin. L-Serine + 5,6,7,8-Tetrahydromethanopterin <=> 5,10-Methylenetetrahydromethanopterin + Glycine + H2O (R09099, EC 2.1.2.1). Catalysed by glycine hydroxymethyltransferase: glyA.
  2-Phospho-D-glycerate <=> 3-Phospho-D-glycerate (R01518, EC 5.4.2.11). Catalysed by 2,3-bisphosphoglycerate-dependent phosphoglycerate mutase: gpm (AMES_0456).
  Phosphoenolpyruvate => Enolpyruvoyl-2-diphospho-5'-guanosine. Phosphoenolpyruvate + GTP <=> Enolpyruvoyl-2-diphospho-5'-guanosine + Diphosphate (R12646, EC 2.7.7.105). Catalysed by 2-phospho-L-lactate/phosphoenolpyruvate guanylyltransferase: AMES_1716.
  Enolpyruvoyl-2-diphospho-5'-guanosine + 7,8-Didemethyl-8-hydroxy-5-deazariboflavin => Dehydro coenzyme F420-0. Enolpyruvoyl-2-diphospho-5'-guanosine + 7,8-Didemethyl-8-hydroxy-5-deazariboflavin <=> GMP + Dehydro coenzyme F420-0 (R12648, EC 2.7.8.28). Catalysed by LPPG:FO 2-phospho-L-lactate transferase: cofD.
  Dehydro coenzyme F420-0 => Coenzyme F420-0. Coenzyme F420-0 + FMN <=> Dehydro coenzyme F420-0 + Reduced FMN (R12720, EC 1.3.8.17). Catalysed by dehydro coenzyme F420 reductase / coenzyme F420-0:L-glutamate ligase / coenzyme F420-1:gamma-L-glutamate ligase: AMES_1018.
  Formate => CO2. Formate + NAD+ <=> H+ + CO2 + NADH (R00519, EC 1.17.1.9). Catalysed by formate dehydrogenase major subunit: AMES_5664, AMES_3170; formate dehydrogenase iron-sulfur subunit: AMES_5665, AMES_3169.
  Formaldehyde => Formate. Formaldehyde + NAD+ + H2O <=> Formate + NADH + H+ (R00604, EC 1.2.1.46). Catalysed by glutathione-independent formaldehyde dehydrogenase: AMES_6464.
  5,6,7,8-Tetrahydromethanopterin + Formaldehyde => 5,10-Methylenetetrahydromethanopterin. 5,6,7,8-Tetrahydromethanopterin + Formaldehyde <=> 5,10-Methylenetetrahydromethanopterin + H2O (R08058, EC 4.2.1.147). Catalysed by 5,6,7,8-tetrahydromethanopterin hydro-lyase: AMES_6120.

Modules complete in this genome
  Serine biosynthesis, glycerate-3P => serine (M00020)
